Prostaglandin biosynthesis in Strigamia maritima

Class: Lipid metabolism. Proteins placed by automatic annotation (unreviewed entries).

Other members. Genes: SMAR005236 (T1IVN5)
